A KEGG organism pathway
Organism: Seriola lalandi dorsalis (Yellowtail amberjack) (Eukaryotes > Animals > Fishes > other Teleostei)
Derived from the reference map by orthology, which does not show that the pathway is active here.

## Genes
* polr1a (111667588): DNA-directed RNA polymerase I subunit RPA1 [K02999; EC 2.7.7.6]
* polr1h (111645611): DNA-directed RNA polymerase I subunit RPA12 [K03000]
* polr1b (111669476): DNA-directed RNA polymerase I subunit RPA2 [K03002; EC 2.7.7.6]
* 111655564: DNA-directed RNA polymerase I subunit RPA43 [K03004]
* polr1f (111656903): DNA-directed RNA polymerase I subunit RPA43 [K03004]
* polr1e (111664552): DNA-directed RNA polymerase I subunit RPA49 [K03005]
* polr2a (111665746): DNA-directed RNA polymerase II subunit RPB1 [K03006; EC 2.7.7.6]
* polr2l (111654829): DNA-directed RNA polymerases I, II, and III subunit RPABC5 [K03007]
* polr2j (111656540): DNA-directed RNA polymerase II subunit RPB11 [K03008]
* polr2k (111659256): DNA-directed RNA polymerases I, II, and III subunit RPABC4 [K03009]
* polr2b (111665606): DNA-directed RNA polymerase II subunit RPB2 [K03010; EC 2.7.7.6]
* polr2c (111647692): DNA-directed RNA polymerase II subunit RPB3 [K03011]
* polr2d (111663361): DNA-directed RNA polymerase II subunit RPB4 [K03012]
* polr2eb (111653741): DNA-directed RNA polymerases I, II, and III subunit RPABC1 [K03013]
* polr2f (111673773): DNA-directed RNA polymerases I, II, and III subunit RPABC2 [K03014]
* polr2g (111662798): DNA-directed RNA polymerase II subunit RPB7 [K03015]
* polr2h (111652428): DNA-directed RNA polymerases I, II, and III subunit RPABC3 [K03016]
* polr2i (111651323): DNA-directed RNA polymerase II subunit RPB9 [K03017]
* polr3a (111660212): DNA-directed RNA polymerase III subunit RPC1 isoform X1 [K03018; EC 2.7.7.6]
* polr3k (111660575): DNA-directed RNA polymerase III subunit RPC11 [K03019]
* polr1d (111646446): DNA-directed RNA polymerases I and III subunit RPAC2 [K03020]
* polr3b (111655361): DNA-directed RNA polymerase III subunit RPC2 [K03021; EC 2.7.7.6]
* polr3h (111647570): DNA-directed RNA polymerase III subunit RPC8 [K03022]
* 111673788: DNA-directed RNA polymerase III subunit RPC8 [K03022]
* polr3c (111652185): DNA-directed RNA polymerase III subunit RPC3 [K03023]
* polr3glb (111644704): DNA-directed RNA polymerase III subunit RPC7 [K03024]
* polr3g (111663966): DNA-directed RNA polymerase III subunit RPC7 [K03024]
* polr3f (111672899): DNA-directed RNA polymerase III subunit RPC6 [K03025]
* polr3d (111644924): DNA-directed RNA polymerase III subunit RPC4 [K03026]
* 111664401: DNA-directed RNA polymerase III subunit RPC4 [K03026]
* polr1c (111669414): DNA-directed RNA polymerases I and III subunit RPAC1 [K03027]
* polr3e (111673530): DNA-directed RNA polymerase III subunit RPC5 [K14721]
* polr2m (111650816): DNA-directed RNA polymerase II subunit GRINL1A [K21987]
* crcp (111647422): DNA-directed RNA polymerase III subunit RPC9 [K25304]
* polr1g (111662240): DNA-directed RNA polymerase I subunit RPA34 [K25436]

The pathway described above: RNA polymerase - Seriola lalandi dorsalis (Yellowtail amberjack)
KEGG pathway slal03020
Class: Genetic Information Processing > Transcription
